Tyrosine, Tryptophan, and Phenylalanine Metabolism in Actinoplanes globisporus DSM 43857
Subsystem of EMBL GEMs Actinoplanes globisporus DSM 43857, a genome-scale metabolic model of Actinoplanes globisporus DSM 43857. It holds 21 reactions and 27 genes.
The model file names no subsystems; reactions are grouped by the subsystem or pathway that their identifiers have in BiGG, VMH, KEGG or MetaCyc, so a group may be only a fragment of its pathway.

- D-Erythrose 4-phosphate + H2O + Phosphoenolpyruvate → 2-Dehydro-3-deoxy-D-arabino-heptonate 7-phosphate + Phosphate in the cytosol. 3-deoxy-D-arabino-heptulosonate 7-phosphate synthetase (EC 2.5.1.54), encoded by WP_020511643.1 or WP_026205786.1.
- 2-Dehydro-3-deoxy-D-arabino-heptonate 7-phosphate → 3-Dehydroquinate + Phosphate in the cytosol. 3-dehydroquinate synthase (EC 4.2.3.4), encoded by WP_084699501.1.
- 3-Dehydroquinate → 3-Dehydroshikimate + H2O in the cytosol. 3-dehydroquinate dehydratase, irreversible (EC 4.2.1.10), encoded by WP_020517566.1.
- 3-Dehydroshikimate + H+ + NADPH ⇌ NADP+ + Shikimate in the cytosol. Shikimate dehydrogenase (EC 1.1.1.282), encoded by WP_026206712.1 or WP_026206909.1.
- ATP + Shikimate → ADP + H+ + Shikimate 5-phosphate in the cytosol. Shikimate kinase (EC 2.7.1.71), encoded by WP_020517570.1.
- Phosphoenolpyruvate + Shikimate 5-phosphate ⇌ 5-O-(1-Carboxyvinyl)-3-phosphoshikimate + Phosphate in the cytosol. 3-phosphoshikimate 1-carboxyvinyltransferase (EC 2.5.1.19), encoded by WP_026206165.1.
- 5-O-(1-Carboxyvinyl)-3-phosphoshikimate → Chorismate + Phosphate in the cytosol. Chorismate synthase (EC 4.2.3.5), encoded by WP_026206907.1.
- Chorismate + L-Glutamine → Anthranilate + L-Glutamate + H+ + Pyruvate in the cytosol. Anthranilate synthase (EC 4.1.3.27), encoded by WP_020513433.1 or WP_020517915.1.
- Anthranilate + 5-Phospho-alpha-D-ribose 1-diphosphate → Diphosphate + N-(5-Phospho-D-ribosyl)anthranilate in the cytosol. Anthranilate phosphoribosyltransferase (EC 2.4.2.18), encoded by WP_020512103.1.
- N-(5-Phospho-D-ribosyl)anthranilate → 1-(2-Carboxyphenylamino)-1-deoxy-D-ribulose 5-phosphate in the cytosol. Phosphoribosylanthranilate isomerase (irreversible) (EC 5.3.1.24), encoded by WP_020513408.1.
- 1-(2-Carboxyphenylamino)-1-deoxy-D-ribulose 5-phosphate + H+ → C'-(3-Indolyl)-glycerol 3-phosphate + CO2 + H2O in the cytosol. Indole-3-glycerol-phosphate synthase (EC 4.1.1.48), encoded by WP_020513438.1.
- C'-(3-Indolyl)-glycerol 3-phosphate + L-Serine → Glyceraldehyde 3-phosphate + H2O + L-Tryptophan in the cytosol. Tryptophan synthase (indoleglycerol phosphate) (EC 4.2.1.20), encoded by WP_020510550.1 or (WP_020509044.1 and WP_020510551.1) or (WP_020510550.1 and WP_020510551.1) or (WP_020510551.1 and WP_026206097.1) or (WP_020513440.1 and WP_026206097.1).
- H2O + L-Tryptophan ⇌ Indole + Ammonium + Pyruvate in the cytosol. Tryptophanase (L-tryptophan) (EC 4.1.99.1), encoded by WP_020509709.1.
- Indole + L-Serine → H2O + L-Tryptophan in the cytosol. Tryptophan synthase (indole) (EC 4.2.1.20), encoded by WP_020509044.1 or WP_020510550.1 or (WP_020513440.1 and WP_026206097.1).
- C'-(3-Indolyl)-glycerol 3-phosphate → Glyceraldehyde 3-phosphate + Indole in the cytosol. Tryptophan synthase (indoleglycerol phosphate) (EC 4.2.1.20), encoded by WP_020510551.1 or (WP_020513440.1 and WP_026206097.1).
- 2-Oxoglutarate + L-Phenylalanine ⇌ L-Glutamate + Phenylpyruvate in the cytosol. Phenylalanine transaminase (EC 2.6.1.9), encoded by WP_020509574.1 or WP_020515941.1 or WP_026205582.1 or WP_026205611.1 or WP_084699209.1.
- 2-Oxoglutarate + L-Tyrosine ⇌ 3-(4-Hydroxyphenyl)pyruvate + L-Glutamate in the cytosol. Tyrosine transaminase (EC 2.6.1.1, 2.6.1.5, 2.6.1.57), encoded by WP_020509574.1 or WP_020515941.1 or WP_026205582.1 or WP_084699209.1.
- 3-(4-Hydroxyphenyl)pyruvate + CoA + Ferredoxin (oxidized form 4:2) ⇌ CO2 + H+ + 4 Hydroxyphenylacetyl CoA C29H42N7O18P3S + Ferredoxin (reduced form 4:2) in the cytosol. Indolepyruvate ferredoxin oxidoreductase (hydroxyphenylpyvurate), no gene assigned.
- Chorismate → Prephenate in the cytosol. Chorismate mutase (EC 5.4.99.5), no gene assigned.
- NAD+ + Prephenate → 3-(4-Hydroxyphenyl)pyruvate + CO2 + NADH in the cytosol. Prephenate dehydrogenase (EC 1.3.1.12), encoded by WP_020515248.1.
- H+ + Prephenate → CO2 + H2O + Phenylpyruvate in the cytosol. Prephenate dehydratase (EC 4.2.1.91), encoded by WP_020511111.1.

Genes: WP_020512103.1, WP_020513433.1, WP_020517915.1, WP_026206907.1, WP_020511643.1, WP_026205786.1, WP_084699501.1, WP_020517566.1, WP_020513438.1, WP_020509574.1, WP_020515941.1, WP_026205582.1, WP_026205611.1, WP_084699209.1, WP_020515248.1, WP_020511111.1, WP_020513408.1, WP_026206165.1, WP_026206712.1, WP_026206909.1, WP_020517570.1, WP_020509709.1, WP_020510550.1, WP_020509044.1, WP_020510551.1, WP_026206097.1, WP_020513440.1